A KEGG organism pathway
Organism: Paracoccus sanguinis (Prokaryotes > Bacteria > Alphaproteobacteria > Paracoccus)
Genes are placed on KEGG's reference pathway by orthology. The organism may not use every step.

Reaction sequence 1
1. 3-Phospho-D-glycerate => 3-Phosphonooxypyruvate. 3-Phospho-D-glycerate + NAD+ <=> 3-Phosphonooxypyruvate + NADH + H+ (R01513, EC 1.1.1.95). Catalysed by D-3-phosphoglycerate dehydrogenase / 2-oxoglutarate reductase: HGN31_11140.
2. 3-Phosphonooxypyruvate => O-Phospho-L-serine. O-Phospho-L-serine + 2-Oxoglutarate <=> 3-Phosphonooxypyruvate + L-Glutamate (R04173, EC 2.6.1.52). Catalysed by phosphoserine aminotransferase: HGN31_11145.
3. O-Phospho-L-serine => L-Serine. O-Phospho-L-serine + H2O <=> L-Serine + Orthophosphate (R00582, EC 3.1.3.3). Catalysed by phosphoserine phosphatase: serB (HGN31_04830).

Reaction sequence 2 (genes listed for only part of it)
1. Glycine => L-Serine. 5,10-Methylenetetrahydrofolate + Glycine + H2O <=> Tetrahydrofolate + L-Serine (R00945, EC 2.1.2.1). Catalysed by glycine hydroxymethyltransferase: HGN31_04285.
2. L-Serine => Hydroxypyruvate. L-Serine + Glyoxylate <=> Hydroxypyruvate + Glycine (R00588, EC 2.6.1.45). Catalysed by alanine-glyoxylate transaminase / serine-glyoxylate transaminase / serine-pyruvate transaminase: HGN31_05375.
3. Hydroxypyruvate => D-Glycerate. Reaction R01388. No gene is listed for this step.
4. D-Glycerate => 2-Phospho-D-glycerate. D-Glycerate + ATP <=> 2-Phospho-D-glycerate + ADP (R08572, EC 2.7.1.165). Catalysed by glycerate 2-kinase: HGN31_13190.
5. 2-Phospho-D-glycerate <=> Phosphoenolpyruvate. 2-Phospho-D-glycerate <=> Phosphoenolpyruvate + H2O (R00658, EC 4.2.1.11). Catalysed by enolase 1/2/3: eno (HGN31_13305).
6. Phosphoenolpyruvate => Oxaloacetate. Reaction R00345. No gene is listed for this step.
7. Oxaloacetate => (S)-Malate. (S)-Malate + NAD+ <=> Oxaloacetate + NADH + H+ (R00342, EC 1.1.1.37). Catalysed by malate dehydrogenase: mdh (HGN31_04110).
8. (S)-Malate => L-Malyl-CoA. Reaction R01256. No gene is listed for this step.
9. L-Malyl-CoA => Glyoxylate. L-Malyl-CoA <=> Acetyl-CoA + Glyoxylate (R00473, EC 4.1.3.24). Catalysed by malyl-CoA/(S)-citramalyl-CoA lyase: HGN31_05715.
10. Glyoxylate => Glycine. Reaction R00588 (HGN31_05375), as in step 2 of reaction sequence 2.

Further reactions
Acetate <=> Acetyl phosphate. ATP + Acetate <=> ADP + Acetyl phosphate (R00315, EC 2.7.2.1). Catalysed by acetate kinase: HGN31_15300.
Acetyl phosphate <=> Acetyl-CoA. Acetyl-CoA + Orthophosphate <=> CoA + Acetyl phosphate (R00230, EC 2.3.1.8). Catalysed by phosphate acetyltransferase: HGN31_15295.
Acetate <=> Acetyl-CoA. ATP + Acetate + CoA <=> AMP + Diphosphate + Acetyl-CoA (R00235, EC 6.2.1.1). Catalysed by acetyl-CoA synthetase: HGN31_00730, acs (HGN31_01265).
(2R)-3-Sulfolactate => 3-Sulfopyruvate. (2R)-3-Sulfolactate + NAD+ <=> 3-Sulfopyruvate + NADH + H+ (R07136, EC 1.1.1.37). Catalysed by malate dehydrogenase: mdh.
Glycerone phosphate <=> D-Fructose 1,6-bisphosphate. D-Fructose 1,6-bisphosphate <=> Glycerone phosphate + D-Glyceraldehyde 3-phosphate (R01068, EC 4.1.2.13). Catalysed by fructose-bisphosphate aldolase, class I: HGN31_14395.
D-Fructose 1,6-bisphosphate => D-Fructose 6-phosphate. D-Fructose 1,6-bisphosphate + H2O <=> D-Fructose 6-phosphate + Orthophosphate (R00762, EC 3.1.3.11). Catalysed by fructose-1,6-bisphosphatase II / sedoheptulose-1,7-bisphosphatase: glpX (HGN31_14430).
D-Fructose 6-phosphate => D-Fructose 1,6-bisphosphate. ATP + D-Fructose 6-phosphate <=> ADP + D-Fructose 1,6-bisphosphate (R00756, EC 2.7.1.11). Catalysed by 6-phosphofructokinase 2: HGN31_10600.
L-Serine => 5,10-Methylenetetrahydromethanopterin. L-Serine + 5,6,7,8-Tetrahydromethanopterin <=> 5,10-Methylenetetrahydromethanopterin + Glycine + H2O (R09099, EC 2.1.2.1). Catalysed by glycine hydroxymethyltransferase: HGN31_04285.
2-Phospho-D-glycerate <=> 3-Phospho-D-glycerate (R01518, EC 5.4.2.12). Catalysed by 2,3-bisphosphoglycerate-independent phosphoglycerate mutase: HGN31_04605.
Formate => CO2. Formate + NAD+ <=> H+ + CO2 + NADH (R00519, EC 1.17.1.9). Catalysed by formate dehydrogenase major subunit: fdhF (HGN31_03905), fdnG (HGN31_08210); formate dehydrogenase iron-sulfur subunit: HGN31_03910, fdxH (HGN31_08205); formate dehydrogenase subunit delta: HGN31_03895; formate dehydrogenase subunit gamma: HGN31_03915, HGN31_08200.
Methylamine => Formaldehyde. Methylamine + H2O + 2 Amicyanin <=> Formaldehyde + Ammonia + 2 Reduced amicyanin + 2 H+ (R00606, EC 1.4.9.1). Catalysed by quinohemoprotein amine dehydrogenase: peaA (HGN31_15410).
Formaldehyde <=> S-(Hydroxymethyl)glutathione. Glutathione + Formaldehyde <=> S-(Hydroxymethyl)glutathione (R06982, EC 4.4.1.22). Catalysed by S-(hydroxymethyl)glutathione synthase: gfa (HGN31_08085).
S-(Hydroxymethyl)glutathione => S-Formylglutathione. S-(Hydroxymethyl)glutathione + NAD+ <=> S-Formylglutathione + NADH + H+ (R06983, EC 1.1.1.284). Catalysed by S-(hydroxymethyl)glutathione dehydrogenase / alcohol dehydrogenase: HGN31_08090.
S-Formylglutathione => Formate. S-Formylglutathione + H2O <=> Formate + Glutathione (R00527, EC 3.1.2.12). Catalysed by S-formylglutathione hydrolase: fghA (HGN31_08100).
Trimethylamine N-oxide => Trimethylamine. Trimethylamine + 2 Ferricytochrome c + H2O <=> Trimethylamine N-oxide + 2 Ferrocytochrome c + 2 H+ (R02560, EC 1.7.2.3). Catalysed by trimethylamine-N-oxide reductase (cytochrome c): HGN31_15710.

Name of this pathway: Methane metabolism - Paracoccus sanguinis
KEGG pathway psan00680
Class: Metabolism > Energy metabolism

Modules complete in this genome
Serine biosynthesis, glycerate-3P => serine (M00020)
